Organism: Paracellulophaga baltica. Proteins placed by automatic annotation (unreviewed entries).

Member: dTDP-4-dehydrorhamnose 3,5-epimerase (EC 5.1.3.13). Genes: SAMN04487992_103414 (A0A1G7FQ21)
  dTDP-4-dehydro-6-deoxy-alpha-D-glucose = dTDP-4-dehydro-beta-L-rhamnose [RHEA:16969]
Member: dTDP-4-dehydrorhamnose reductase (EC 1.1.1.133). Genes: SAMN04487992_103413 (A0A1G7FPT8), SAMN04487992_10722 (A0A1G7I2Z8)
  dTDP-beta-L-rhamnose + NADP(+) = dTDP-4-dehydro-beta-L-rhamnose + NADPH + H(+) [RHEA:21796]

Pathway: dTDP-L-rhamnose biosynthesis (carbohydrate biosynthesis) in Paracellulophaga baltica.
